PCDHA2: predicted functional interactions
Reactome functional interaction network. Organism: Homo sapiens.

PCDHA2 has a predicted functional interaction (classifier score) with CDHR3 (0.89), CDHR4 (0.89), DCHS2 (0.89).